AA53G01156 targets
Aethionema arabicum, PlantRegMap

Method: promoter motif matches that lie in conserved elements or pass the FunTFBS conservation filter

Targets with a functional binding site (FunTFBS) (356):
AA100G00008, AA102G00050, AA102G00082, AA102G00310, AA102G00326, AA10G00087, AA10G00119, AA10G00211, AA10G00305, AA10G00352, AA10G00431, AA10G00473, AA111G00006, AA118G00007, AA119G00014, AA11G00004, AA11G00021, AA11G00031, AA11G00042, AA123G00005, AA123G00007, AA123G00077, AA123G00158, AA129G00012, AA12G00008,
AA12G00058, AA12G00088, AA12G00128, AA131G00062, AA133G00012, AA13G00050, AA13G00081, AA13G00136, AA13G00137, AA14G00007, AA15G00099, AA15G00187, AA15G00291, AA15G00293, AA166G00013, AA169G00005, AA16G00110, AA17G00026, AA17G00027, AA17G00083, AA17G00098, AA18G00010, AA198G00003, AA198G00004, AA198G00024,
AA19G00004, AA19G00033, AA19G00054, AA19G00116, AA19G00159, AA19G00408, AA19G00422, AA19G00467, AA19G00471, AA19G00483, AA1G00109, AA1G00110, AA1G00136, AA1G00164, AA204G00004, AA209G00005, AA20G00013, AA21G00078, AA21G00104, AA21G00163, AA21G00225, AA21G00268, AA21G00269, AA21G00271, AA21G00272,
AA21G00562, AA22G00076, AA255G00006, AA25G00086, AA25G00089, AA25G00104, AA25G00111, AA25G00147, AA26G00032, AA26G00172, AA26G00173, AA26G00299, AA26G00300, AA26G00337, AA26G00394, AA26G00468, AA26G00503, AA26G00560, AA26G00604, AA26G00669, AA26G00744, AA26G00771, AA26G00785, AA26G00824, AA273G00001,
AA274G00002, AA283G00001, AA29G00007, AA29G00040, AA29G00099, AA29G00100, AA29G00114, AA29G00170, AA29G00227, AA29G00323, AA29G00324, AA2G00066, AA2G00086, AA303G00001, AA303G00002, AA30G00175, AA30G00285, AA314G00004, AA3165G00003, AA31G00026, AA31G00125, AA31G00185, AA31G00195, AA31G00208, AA31G00254,
AA31G00289, AA31G00310, AA31G00311, AA31G00448, AA31G00510, AA31G00551, AA31G00562, AA31G00581, AA31G00638, AA31G00739, AA31G00756, AA31G00781, AA31G00792, AA31G00859, AA31G00885, AA32G00112, AA32G00123, AA32G00221, AA32G00316, AA32G00326, AA32G00327, AA32G00379, AA32G00485, AA32G00512, AA32G00537,
AA32G00650, AA32G00655, AA32G00657, AA32G00659, AA32G00833, AA32G00836, AA32G01056, AA32G01181, AA32G01182, AA33G00053, AA33G00076, AA33G00128, AA33G00131, AA33G00218, AA33G00224, AA33G00280, AA34G00044, AA35G00001, AA370G00002, AA37G00105, AA37G00198, AA38G00023, AA38G00036, AA38G00068, AA38G00075,
AA39G00009, AA39G00072, AA39G00188, AA39G00217, AA39G00328, AA39G00347, AA39G00498, AA39G00588, AA39G00617, AA39G00657, AA39G00658, AA39G00816, AA3G00013, AA3G00017, AA3G00107, AA3G00136, AA3G00137, AA3G00156, AA3G00237, AA40G00198, AA40G00547, AA42G00050, AA43G00077, AA44G00039, AA44G00058,
AA44G00059, AA44G00165, AA44G00180, AA44G00200, AA44G00201, AA44G00211, AA44G00270, AA44G00477, AA44G00547, AA44G00589, AA44G00628, AA44G00646, AA45G00033, AA46G00113, AA46G00172, AA46G00174, AA46G00206, AA4G00045, AA4G00077, AA4G00078, AA4G00148, AA4G00156, AA4G00166, AA4G00169, AA4G00245,
AA4G00248, AA4G00315, AA52G00007, AA52G00010, AA538G00001, AA53G00005, AA53G00018, AA53G00223, AA53G00290, AA53G00347, AA53G00363, AA53G00417, AA53G00418, AA53G00424, AA53G00456, AA53G00463, AA53G00572, AA53G00662, AA53G00713, AA53G00756, AA53G00847, AA53G00874, AA53G00885, AA53G01248, AA53G01341,
AA53G01391, AA54G00100, AA54G00102, AA54G00151, AA54G00190, AA54G00221, AA54G00355, AA55G00015, AA56G00037, AA57G00051, AA57G00065, AA57G00133, AA57G00205, AA57G00432, AA5G00058, AA5G00114, AA5G00143, AA5G00184, AA5G00192, AA5G00196, AA5G00238, AA5G00239, AA5G00243, AA60G00014, AA60G00023,
AA60G00060, AA60G00061, AA60G00062, AA60G00082, AA60G00145, AA60G00177, AA60G00193, AA60G00198, AA60G00203, AA60G00239, AA60G00248, AA61G00072, AA61G00108, AA61G00158, AA61G00213, AA61G00229, AA61G00286, AA61G00379, AA61G00389, AA61G00522, AA61G00601, AA61G00609, AA61G00610, AA61G00655, AA65G00127,
AA65G00152, AA65G00157, AA65G00217, AA65G00295, AA65G00313, AA65G00360, AA67G00035, AA68G00048, AA6G00036, AA6G00233, AA6G00255, AA6G00321, AA6G00325, AA6G00332, AA734G00001, AA74G00009, AA79G00032, AA7G00005, AA7G00014, AA7G00049, AA7G00054, AA7G00079, AA7G00102, AA81G00031, AA85G00012,
AA87G00186, AA87G00192, AA87G00258, AA87G00374, AA89G00007, AA89G00051, AA8G00028, AA8G00179, AA8G00182, AA8G00192, AA8G00217, AA8G00321, AA8G00364, AA90G00015, AA90G00020, AA90G00042, AA90G00044, AA93G00122, AA93G00256, AA96G00059, AA97G00019, AA98G00016, AA99G00014, AA9G00014, AA9G00063,
AA9G00095, AA9G00105, AA9G00106, AA9G00194, AA9G00196, AA9G00197

Targets with a motif in a conserved element (1498):
AA100G00006, AA101G00004, AA101G00010, AA102G00011, AA102G00028, AA102G00033, AA102G00043, AA102G00056, AA102G00062, AA102G00064, AA102G00071, AA102G00093, AA102G00099, AA102G00119, AA102G00124, AA102G00178, AA102G00223, AA102G00228, AA102G00236, AA102G00256, AA102G00263, AA102G00276, AA102G00294, AA102G00298, AA1035G00001,
AA1036G00004, AA105G00023, AA107G00003, AA108G00005, AA108G00006, AA109G00007, AA10G00010, AA10G00016, AA10G00017, AA10G00042, AA10G00045, AA10G00055, AA10G00071, AA10G00083, AA10G00100, AA10G00109, AA10G00115, AA10G00136, AA10G00138, AA10G00147, AA10G00155, AA10G00161, AA10G00167, AA10G00194, AA10G00202,
AA10G00208, AA10G00242, AA10G00270, AA10G00284, AA10G00285, AA10G00286, AA10G00291, AA10G00293, AA10G00298, AA10G00300, AA10G00309, AA10G00321, AA10G00328, AA10G00342, AA10G00343, AA10G00367, AA10G00368, AA10G00372, AA10G00380, AA10G00403, AA10G00436, AA10G00440, AA10G00470, AA10G00483, AA112G00003,
AA112G00004, AA1147G00002, AA114G00009, AA118G00014, AA118G00028, AA118G00043, AA118G00055, AA118G00074, AA119G00022, AA11G00008, AA11G00022, AA11G00050, AA11G00051, AA11G00054, AA11G00059, AA11G00066, AA11G00091, AA11G00098, AA122G00003, AA123G00055, AA123G00057, AA123G00061, AA123G00084, AA123G00104, AA123G00106,
AA123G00173, AA124G00017, AA124G00022, AA127G00006, AA128G00009, AA129G00011, AA12G00003, AA12G00010, AA12G00012, AA12G00063, AA12G00075, AA12G00085, AA12G00097, AA12G00129, AA12G00138, AA12G00163, AA12G00167, AA12G00208, AA131G00006, AA131G00008, AA131G00021, AA131G00032, AA131G00045, AA131G00050, AA131G00051,
AA134G00003, AA134G00018, AA136G00002, AA139G00001, AA139G00004, AA13G00006, AA13G00019, AA13G00039, AA13G00049, AA13G00055, AA13G00058, AA13G00073, AA13G00082, AA13G00091, AA13G00095, AA13G00124, AA13G00131, AA13G00132, AA13G00135, AA140G00003, AA143G00011, AA147G00001, AA147G00002, AA14G00003, AA14G00010,
AA14G00013, AA14G00022, AA14G00027, AA14G00032, AA14G00033, AA14G00037, AA14G00045, AA14G00077, AA14G00085, AA14G00103, AA14G00104, AA150G00002, AA150G00004, AA152G00001, AA1538G00001, AA155G00001, AA155G00006, AA156G00001, AA157G00001, AA15G00026, AA15G00028, AA15G00035, AA15G00042, AA15G00061, AA15G00135,
AA15G00149, AA15G00173, AA15G00196, AA15G00197, AA15G00278, AA15G00297, AA15G00299, AA15G00323, AA15G00324, AA1638G00001, AA16G00007, AA16G00030, AA16G00041, AA16G00049, AA16G00065, AA16G00072, AA16G00076, AA16G00081, AA16G00084, AA16G00091, AA16G00092, AA179G00003, AA17G00058, AA17G00078, AA17G00090,
AA17G00101, AA17G00103, AA180G00005, AA181G00001, AA182G00001, AA183G00005, AA183G00009, AA184G00004, AA188G00004, AA18G00064, AA18G00069, AA18G00077, AA18G00078, AA18G00090, AA18G00102, AA18G00111, AA18G00122, AA18G00126, AA18G00127, AA18G00144, AA18G00159, AA18G00160, AA18G00162, AA18G00187, AA18G00195,
AA18G00214, AA18G00229, AA18G00230, AA18G00241, AA196G00001, AA198G00005, AA198G00006, AA198G00018, AA198G00033, AA19G00039, AA19G00077, AA19G00079, AA19G00089, AA19G00112, AA19G00113, AA19G00121, AA19G00122, AA19G00147, AA19G00157, AA19G00174, AA19G00184, AA19G00194, AA19G00208, AA19G00223, AA19G00227,
AA19G00272, AA19G00274, AA19G00275, AA19G00287, AA19G00307, AA19G00317, AA19G00333, AA19G00343, AA19G00367, AA19G00371, AA19G00426, AA19G00430, AA19G00437, AA19G00464, AA19G00469, AA1G00067, AA1G00079, AA1G00114, AA1G00115, AA1G00116, AA1G00134, AA1G00148, AA1G00175, AA1G00176, AA20G00022,
AA20G00033, AA20G00072, AA20G00081, AA20G00106, AA20G00127, AA20G00130, AA20G00131, AA20G00132, AA20G00134, AA216G00006, AA216G00010, AA217G00003, AA21G00006, AA21G00007, AA21G00028, AA21G00029, AA21G00042, AA21G00057, AA21G00059, AA21G00064, AA21G00077, AA21G00085, AA21G00100, AA21G00111, AA21G00112,
AA21G00129, AA21G00146, AA21G00147, AA21G00154, AA21G00164, AA21G00165, AA21G00183, AA21G00184, AA21G00190, AA21G00211, AA21G00224, AA21G00239, AA21G00243, AA21G00246, AA21G00253, AA21G00278, AA21G00280, AA21G00284, AA21G00290, AA21G00295, AA21G00346, AA21G00354, AA21G00369, AA21G00383, AA21G00385,
AA21G00390, AA21G00454, AA21G00459, AA21G00461, AA21G00465, AA21G00475, AA21G00476, AA21G00482, AA21G00570, AA224G00010, AA224G00011, AA225G00001, AA228G00005, AA228G00009, AA22G00003, AA22G00034, AA22G00052, AA22G00097, AA236G00003, AA23G00021, AA23G00034, AA23G00066, AA23G00082, AA23G00089, AA23G00094,
AA23G00099, AA23G00103, AA246G00011, AA24G00026, AA24G00028, AA24G00031, AA24G00037, AA24G00040, AA250G00005, AA253G00004, AA255G00007, AA25G00040, AA25G00042, AA25G00045, AA25G00055, AA25G00056, AA25G00060, AA25G00061, AA25G00092, AA25G00109, AA25G00146, AA25G00159, AA25G00160, AA25G00161, AA260G00004,
AA26G00002, AA26G00007, AA26G00013, AA26G00052, AA26G00056, AA26G00072, AA26G00083, AA26G00090, AA26G00139, AA26G00150, AA26G00159, AA26G00161, AA26G00165, AA26G00204, AA26G00209, AA26G00213, AA26G00215, AA26G00216, AA26G00227, AA26G00229, AA26G00233, AA26G00235, AA26G00236, AA26G00249, AA26G00258,
AA26G00264, AA26G00288, AA26G00292, AA26G00318, AA26G00356, AA26G00361, AA26G00368, AA26G00374, AA26G00384, AA26G00430, AA26G00438, AA26G00449, AA26G00460, AA26G00463, AA26G00464, AA26G00472, AA26G00499, AA26G00502, AA26G00508, AA26G00509, AA26G00537, AA26G00540, AA26G00541, AA26G00558, AA26G00562,
AA26G00575, AA26G00577, AA26G00595, AA26G00596, AA26G00605, AA26G00612, AA26G00614, AA26G00644, AA26G00647, AA26G00648, AA26G00656, AA26G00659, AA26G00664, AA26G00665, AA26G00675, AA26G00702, AA26G00761, AA26G00769, AA26G00776, AA26G00805, AA26G00814, AA27G00006, AA27G00022, AA27G00026, AA27G00027,
AA27G00028, AA27G00050, AA27G00064, AA27G00192, AA27G00195, AA27G00198, AA27G00208, AA283G00004, AA288G00006, AA28G00001, AA28G00002, AA28G00015, AA29G00017, AA29G00026, AA29G00042, AA29G00064, AA29G00072, AA29G00075, AA29G00086, AA29G00102, AA29G00108, AA29G00119, AA29G00126, AA29G00127, AA29G00159,
AA29G00160, AA29G00164, AA29G00165, AA29G00204, AA29G00210, AA29G00216, AA29G00220, AA29G00245, AA29G00254, AA29G00258, AA29G00264, AA29G00297, AA29G00313, AA29G00317, AA29G00333, AA2G00016, AA2G00027, AA2G00036, AA2G00078, AA2G00095, AA2G00146, AA2G00150, AA2G00163, AA2G00187, AA2G00188,
AA2G00215, AA2G00219, AA302G00001, AA303G00008, AA308G00001, AA30G00022, AA30G00072, AA30G00073, AA30G00076, AA30G00077, AA30G00104, AA30G00109, AA30G00115, AA30G00117, AA30G00123, AA30G00126, AA30G00127, AA30G00128, AA30G00129, AA30G00138, AA30G00146, AA30G00172, AA30G00179, AA30G00185, AA30G00201,
AA30G00203, AA30G00204, AA30G00212, AA30G00224, AA30G00227, AA30G00237, AA30G00240, AA30G00255, AA30G00273, AA30G00275, AA30G00276, AA30G00278, AA30G00287, AA30G00291, AA30G00299, AA30G00309, AA30G00310, AA30G00337, AA30G00338, AA30G00355, AA30G00356, AA30G00365, AA314G00003, AA318G00007, AA31G00034,
AA31G00037, AA31G00041, AA31G00067, AA31G00068, AA31G00069, AA31G00071, AA31G00095, AA31G00101, AA31G00102, AA31G00103, AA31G00106, AA31G00107, AA31G00108, AA31G00130, AA31G00163, AA31G00165, AA31G00167, AA31G00183, AA31G00198, AA31G00201, AA31G00203, AA31G00209, AA31G00210, AA31G00215, AA31G00216,
AA31G00231, AA31G00287, AA31G00288, AA31G00337, AA31G00341, AA31G00346, AA31G00348, AA31G00351, AA31G00353, AA31G00360, AA31G00361, AA31G00368, AA31G00371, AA31G00379, AA31G00385, AA31G00392, AA31G00403, AA31G00407, AA31G00421, AA31G00429, AA31G00431, AA31G00436, AA31G00437, AA31G00462, AA31G00463,
AA31G00466, AA31G00478, AA31G00490, AA31G00497, AA31G00506, AA31G00528, AA31G00549, AA31G00554, AA31G00558, AA31G00608, AA31G00615, AA31G00620, AA31G00640, AA31G00641, AA31G00645, AA31G00646, AA31G00659, AA31G00663, AA31G00664, AA31G00674, AA31G00730, AA31G00733, AA31G00755, AA31G00770, AA31G00778,
AA31G00794, AA31G00796, AA31G00816, AA31G00823, AA31G00831, AA31G00853, AA31G00860, AA31G00864, AA31G00865, AA321G00003, AA324G00004, AA326G00006, AA32G00015, AA32G00062, AA32G00063, AA32G00064, AA32G00065, AA32G00066, AA32G00067, AA32G00068, AA32G00069, AA32G00070, AA32G00071, AA32G00072, AA32G00076,
AA32G00077, AA32G00095, AA32G00100, AA32G00110, AA32G00114, AA32G00175, AA32G00180, AA32G00187, AA32G00193, AA32G00214, AA32G00215, AA32G00217, AA32G00218, AA32G00229, AA32G00238, AA32G00244, AA32G00248, AA32G00256, AA32G00257, AA32G00262, AA32G00265, AA32G00269, AA32G00271, AA32G00274, AA32G00288,
AA32G00291, AA32G00305, AA32G00308, AA32G00341, AA32G00345, AA32G00358, AA32G00383, AA32G00401, AA32G00451, AA32G00467, AA32G00471, AA32G00504, AA32G00508, AA32G00519, AA32G00527, AA32G00534, AA32G00540, AA32G00541, AA32G00545, AA32G00560, AA32G00575, AA32G00577, AA32G00578, AA32G00579, AA32G00598,
AA32G00618, AA32G00622, AA32G00669, AA32G00670, AA32G00723, AA32G00740, AA32G00750, AA32G00801, AA32G00834, AA32G00835, AA32G00854, AA32G00855, AA32G00857, AA32G00907, AA32G00911, AA32G00936, AA32G00949, AA32G00959, AA32G00965, AA32G00973, AA32G00989, AA32G00991, AA32G01015, AA32G01017, AA32G01021,
AA32G01022, AA32G01062, AA32G01082, AA32G01086, AA32G01090, AA32G01121, AA32G01122, AA32G01128, AA32G01136, AA32G01137, AA32G01151, AA32G01166, AA32G01180, AA32G01188, AA32G01195, AA32G01218, AA32G01233, AA336G00003, AA33G00009, AA33G00081, AA33G00101, AA33G00123, AA33G00136, AA33G00137, AA33G00142,
AA33G00145, AA33G00214, AA33G00223, AA33G00259, AA33G00260, AA33G00267, AA33G00282, AA33G00284, AA33G00311, AA33G00315, AA33G00324, AA33G00342, AA33G00344, AA33G00351, AA34G00038, AA35G00005, AA35G00013, AA35G00015, AA35G00048, AA35G00049, AA35G00057, AA35G00069, AA35G00074, AA35G00075, AA35G00078,
AA35G00079, AA368G00003, AA36G00008, AA36G00011, AA36G00015, AA36G00055, AA36G00061, AA36G00063, AA37G00047, AA37G00052, AA37G00098, AA37G00152, AA37G00154, AA380G00002, AA38G00007, AA38G00025, AA38G00029, AA398G00002, AA399G00002, AA399G00006, AA39G00024, AA39G00046, AA39G00102, AA39G00117, AA39G00118,
AA39G00124, AA39G00129, AA39G00150, AA39G00158, AA39G00159, AA39G00161, AA39G00174, AA39G00178, AA39G00184, AA39G00197, AA39G00203, AA39G00221, AA39G00226, AA39G00233, AA39G00281, AA39G00282, AA39G00295, AA39G00335, AA39G00350, AA39G00364, AA39G00367, AA39G00368, AA39G00379, AA39G00402, AA39G00432,
AA39G00441, AA39G00454, AA39G00479, AA39G00482, AA39G00503, AA39G00530, AA39G00554, AA39G00557, AA39G00573, AA39G00574, AA39G00599, AA39G00647, AA39G00668, AA39G00695, AA39G00719, AA39G00730, AA39G00787, AA39G00795, AA39G00805, AA39G00813, AA3G00014, AA3G00015, AA3G00016, AA3G00036, AA3G00076,
AA3G00103, AA3G00105, AA3G00134, AA3G00164, AA3G00177, AA3G00179, AA3G00193, AA3G00234, AA3G00243, AA3G00250, AA3G00258, AA3G00259, AA3G00282, AA3G00317, AA3G00326, AA403G00008, AA40G00029, AA40G00044, AA40G00054, AA40G00089, AA40G00126, AA40G00183, AA40G00197, AA40G00207, AA40G00212,
AA40G00216, AA40G00218, AA40G00251, AA40G00254, AA40G00255, AA40G00270, AA40G00271, AA40G00274, AA40G00292, AA40G00328, AA40G00340, AA40G00341, AA40G00350, AA40G00365, AA40G00366, AA40G00382, AA40G00414, AA40G00433, AA40G00434, AA40G00475, AA40G00476, AA40G00477, AA40G00482, AA40G00484, AA40G00491,
AA40G00494, AA40G00513, AA40G00517, AA40G00535, AA40G00543, AA40G00597, AA40G00624, AA40G00635, AA40G00659, AA41G00003, AA41G00018, AA41G00020, AA41G00051, AA42G00009, AA42G00015, AA42G00035, AA42G00039, AA430G00002, AA43G00003, AA43G00010, AA43G00039, AA43G00080, AA43G00087, AA43G00088, AA43G00090,
AA44G00007, AA44G00025, AA44G00028, AA44G00044, AA44G00057, AA44G00072, AA44G00137, AA44G00172, AA44G00182, AA44G00184, AA44G00188, AA44G00198, AA44G00203, AA44G00205, AA44G00206, AA44G00223, AA44G00234, AA44G00242, AA44G00263, AA44G00267, AA44G00299, AA44G00311, AA44G00337, AA44G00381, AA44G00382,
AA44G00388, AA44G00389, AA44G00404, AA44G00415, AA44G00418, AA44G00433, AA44G00435, AA44G00444, AA44G00449, AA44G00473, AA44G00538, AA44G00545, AA44G00565, AA44G00568, AA44G00570, AA44G00578, AA44G00608, AA44G00620, AA44G00622, AA44G00634, AA44G00635, AA44G00636, AA44G00637, AA44G00638, AA44G00640,
AA44G00653, AA44G00701, AA44G00705, AA44G00714, AA44G00727, AA459G00009, AA462G00006, AA468G00004, AA46G00002, AA46G00006, AA46G00007, AA46G00016, AA46G00017, AA46G00020, AA46G00058, AA46G00098, AA46G00112, AA46G00117, AA46G00118, AA46G00122, AA46G00130, AA46G00157, AA46G00166, AA46G00181, AA46G00193,
AA46G00216, AA46G00219, AA474G00001, AA47G00024, AA483G00005, AA48G00010, AA48G00019, AA48G00021, AA491G00007, AA49G00010, AA49G00047, AA49G00048, AA4G00019, AA4G00061, AA4G00062, AA4G00081, AA4G00097, AA4G00118, AA4G00128, AA4G00129, AA4G00136, AA4G00142, AA4G00150, AA4G00176, AA4G00180,
AA4G00198, AA4G00209, AA4G00213, AA4G00232, AA4G00247, AA4G00252, AA4G00256, AA4G00265, AA4G00278, AA4G00279, AA4G00280, AA4G00284, AA4G00307, AA4G00308, AA4G00311, AA4G00316, AA4G00322, AA4G00325, AA50G00024, AA50G00030, AA50G00038, AA50G00062, AA52G00011, AA52G00050, AA534G00001,
AA539G00002, AA53G00038, AA53G00052, AA53G00070, AA53G00071, AA53G00072, AA53G00073, AA53G00074, AA53G00075, AA53G00076, AA53G00077, AA53G00078, AA53G00079, AA53G00080, AA53G00081, AA53G00208, AA53G00210, AA53G00216, AA53G00220, AA53G00255, AA53G00260, AA53G00264, AA53G00265, AA53G00267, AA53G00316,
AA53G00357, AA53G00429, AA53G00443, AA53G00450, AA53G00451, AA53G00470, AA53G00492, AA53G00519, AA53G00541, AA53G00560, AA53G00594, AA53G00624, AA53G00630, AA53G00651, AA53G00656, AA53G00657, AA53G00658, AA53G00684, AA53G00686, AA53G00694, AA53G00708, AA53G00739, AA53G00744, AA53G00765, AA53G00773,
AA53G00775, AA53G00801, AA53G00819, AA53G00821, AA53G00834, AA53G00843, AA53G00855, AA53G00856, AA53G00857, AA53G00858, AA53G00863, AA53G00913, AA53G00939, AA53G01029, AA53G01030, AA53G01038, AA53G01062, AA53G01063, AA53G01099, AA53G01138, AA53G01149, AA53G01158, AA53G01167, AA53G01173, AA53G01178,
AA53G01209, AA53G01279, AA53G01280, AA53G01282, AA53G01288, AA53G01303, AA53G01305, AA53G01311, AA53G01321, AA53G01327, AA53G01333, AA53G01335, AA53G01336, AA53G01373, AA53G01378, AA53G01379, AA53G01381, AA53G01395, AA53G01397, AA53G01403, AA53G01406, AA53G01412, AA547G00002, AA54G00045, AA54G00051,
AA54G00063, AA54G00171, AA54G00204, AA54G00243, AA54G00256, AA54G00272, AA54G00273, AA54G00303, AA54G00330, AA54G00339, AA54G00342, AA54G00343, AA54G00368, AA54G00383, AA54G00384, AA54G00404, AA54G00412, AA54G00414, AA54G00417, AA54G00419, AA54G00422, AA54G00424, AA55G00006, AA55G00009, AA55G00035,
AA55G00047, AA55G00067, AA55G00068, AA56G00038, AA56G00053, AA56G00066, AA57G00004, AA57G00007, AA57G00027, AA57G00029, AA57G00036, AA57G00048, AA57G00055, AA57G00101, AA57G00102, AA57G00122, AA57G00175, AA57G00193, AA57G00213, AA57G00284, AA57G00308, AA57G00333, AA57G00349, AA57G00355, AA57G00356,
AA57G00382, AA57G00387, AA57G00434, AA5G00010, AA5G00039, AA5G00044, AA5G00051, AA5G00056, AA5G00079, AA5G00092, AA5G00096, AA5G00124, AA5G00134, AA5G00135, AA5G00156, AA5G00165, AA5G00168, AA5G00178, AA5G00183, AA5G00251, AA5G00289, AA5G00328, AA608G00001, AA60G00003, AA60G00025,
AA60G00026, AA60G00064, AA60G00065, AA60G00117, AA60G00146, AA60G00148, AA60G00160, AA60G00165, AA60G00167, AA60G00174, AA60G00175, AA60G00183, AA60G00194, AA60G00208, AA60G00237, AA60G00253, AA60G00287, AA60G00291, AA61G00059, AA61G00066, AA61G00067, AA61G00078, AA61G00089, AA61G00118, AA61G00151,
AA61G00171, AA61G00216, AA61G00221, AA61G00227, AA61G00239, AA61G00248, AA61G00295, AA61G00351, AA61G00352, AA61G00374, AA61G00386, AA61G00412, AA61G00429, AA61G00439, AA61G00498, AA61G00500, AA61G00502, AA61G00507, AA61G00558, AA61G00564, AA61G00572, AA61G00578, AA61G00582, AA61G00583, AA61G00615,
AA61G00670, AA61G00675, AA61G00679, AA61G00683, AA61G00685, AA61G00687, AA61G00689, AA627G00001, AA62G00022, AA62G00080, AA63G00010, AA63G00011, AA63G00029, AA63G00033, AA63G00049, AA63G00057, AA641G00001, AA64G00003, AA64G00008, AA64G00022, AA65G00051, AA65G00091, AA65G00098, AA65G00142, AA65G00176,
AA65G00215, AA65G00253, AA65G00260, AA65G00273, AA65G00277, AA65G00282, AA65G00296, AA65G00300, AA65G00338, AA65G00362, AA65G00371, AA66G00020, AA673G00001, AA67G00020, AA67G00026, AA68G00025, AA68G00039, AA68G00053, AA6G00039, AA6G00057, AA6G00059, AA6G00065, AA6G00094, AA6G00095, AA6G00172,
AA6G00185, AA6G00215, AA6G00227, AA6G00253, AA6G00292, AA6G00293, AA6G00308, AA6G00322, AA70G00009, AA70G00027, AA710G00003, AA717G00001, AA71G00015, AA71G00019, AA72G00014, AA72G00028, AA73G00002, AA73G00019, AA742G00001, AA74G00007, AA74G00013, AA74G00027, AA74G00031, AA74G00032, AA75G00024,
AA75G00048, AA76G00004, AA76G00005, AA776G00001, AA77G00014, AA78G00007, AA78G00017, AA78G00028, AA78G00035, AA79G00014, AA79G00023, AA7G00024, AA7G00039, AA7G00065, AA7G00067, AA7G00085, AA7G00089, AA7G00090, AA7G00115, AA7G00122, AA7G00138, AA7G00144, AA7G00145, AA7G00149, AA81G00013,
AA81G00016, AA81G00033, AA81G00064, AA837G00001, AA84G00015, AA85G00013, AA85G00018, AA87G00006, AA87G00010, AA87G00029, AA87G00041, AA87G00043, AA87G00051, AA87G00069, AA87G00095, AA87G00100, AA87G00123, AA87G00159, AA87G00187, AA87G00207, AA87G00226, AA87G00229, AA87G00248, AA87G00261, AA87G00264,
AA87G00312, AA87G00345, AA87G00370, AA87G00389, AA88G00015, AA89G00002, AA89G00004, AA89G00005, AA89G00037, AA89G00043, AA89G00045, AA89G00059, AA8G00005, AA8G00008, AA8G00011, AA8G00036, AA8G00037, AA8G00048, AA8G00052, AA8G00054, AA8G00064, AA8G00066, AA8G00067, AA8G00074, AA8G00075,
AA8G00078, AA8G00088, AA8G00093, AA8G00124, AA8G00128, AA8G00137, AA8G00150, AA8G00161, AA8G00177, AA8G00194, AA8G00204, AA8G00205, AA8G00207, AA8G00216, AA8G00230, AA8G00231, AA8G00257, AA8G00258, AA8G00259, AA8G00289, AA8G00308, AA8G00310, AA8G00313, AA8G00315, AA8G00317,
AA8G00319, AA901G00002, AA911G00001, AA91G00011, AA93G00055, AA93G00056, AA93G00061, AA93G00065, AA93G00099, AA93G00107, AA93G00115, AA93G00123, AA93G00124, AA93G00126, AA93G00133, AA93G00141, AA93G00145, AA93G00165, AA93G00174, AA93G00175, AA93G00192, AA93G00217, AA93G00235, AA93G00274, AA94G00008,
AA95G00005, AA96G00021, AA96G00032, AA96G00065, AA96G00075, AA96G00087, AA96G00090, AA96G00113, AA96G00120, AA97G00025, AA97G00036, AA97G00039, AA99G00008, AA9G00010, AA9G00064, AA9G00101, AA9G00107, AA9G00161, AA9G00164, AA9G00166, AA9G00172, AA9G00195, AA9G00205
